# Pentose and glucuronate interconversions - Bombus fervidus (golden northern bumble bee)
KEGG pathway bfer00040
Organism: Bombus fervidus (golden northern bumble bee)
Projected from a reference pathway through KEGG orthologs, so not all of it need apply to this organism.
Only part of this genome's gene assignments is listed here.
Class: Metabolism > Carbohydrate metabolism

Reactions
  UDP-glucose <=> UDP-glucuronate. UDP-glucose + H2O + 2 NAD+ <=> UDP-glucuronate + 2 NADH + 2 H+ (R00286, EC 1.1.1.22). Catalysed by UDPglucose 6-dehydrogenase: Sgl (139986346).
  D-Glucuronate <=> L-Gulonate. L-Gulonate + NADP+ <=> D-Glucuronate + NADPH + H+ (R01481, EC 1.1.1.2). Catalysed by alcohol dehydrogenase (NADP+): LOC139992200 (139992200).
  D-Xylulose <=> D-Xylulose 5-phosphate. ATP + D-Xylulose <=> ADP + D-Xylulose 5-phosphate (R01639, EC 2.7.1.17). Catalysed by xylulokinase: LOC139990373 (139990373).
